Glycolysis / Gluconeogenesis in Bacillus cellulosilyticus DSM 2522
Subsystem of EMBL GEMs Bacillus cellulosilyticus DSM 2522, a genome-scale metabolic model of Bacillus cellulosilyticus DSM 2522. It holds 19 reactions and 24 genes.
The model file names no subsystems; reactions are grouped by the subsystem or pathway that their identifiers have in BiGG, VMH, KEGG or MetaCyc, so a group may be only a fragment of its pathway.

1. Alcohol dehydrogenase (ethanol, NADP), EC 1.1.1.1, 1.1.1.184, 1.1.1.2
   Ethanol + NADP+ <=> Acetaldehyde + H+ + NADPH  (cytosol)
   Genes: WP_013489913.1 or WP_013489950.1

2. Enolase, EC 4.2.1.11
   D-Glycerate 2-phosphate <=> H2O + Phosphoenolpyruvate  (cytosol)
   Genes: WP_013490088.1

3. Pyruvate kinase, EC 2.7.1.40
   ADP + H+ + Phosphoenolpyruvate => ATP + Pyruvate  (cytosol)
   Genes: WP_013489797.1

4. L-lactate dehydrogenase, EC 1.1.1.27
   L-Lactate + NAD+ <=> H+ + NADH + Pyruvate  (cytosol)
   Genes: WP_013488256.1

5. Pyruvate dehydrogenase, EC 2.3.1.12
   CoA + NAD+ + Pyruvate => Acetyl-CoA + CO2 + NADH  (cytosol)
   Genes: (WP_013489253.1 and WP_013489254.1 and WP_013489255.1) or (WP_013489253.1 and WP_013489254.1 and WP_013489255.1 and WP_013489256.1)

6. Pyruvate-ferredoxin oxidoreductase, EC 1.2.7.1, 1.2.7.11
   CoA + Pyruvate + 2 Oxidized ferredoxin => Acetyl-CoA + CO2 + H+ + 2 Reduced ferredoxin  (cytosol)

7. Glycine-cleavage complex, EC 1.8.1.4
   NAD+ + Dihydrolipolprotein => H+ + NADH + Lipoylprotein  (cytosol)
   Genes: WP_013489253.1

8. Phosphoglycerate mutase, EC 5.4.2.12
   D-Glycerate 2-phosphate <=> 3-Phospho-D-glycerate  (cytosol)
   Genes: WP_013486858.1 or WP_013487337.1 or WP_013488822.1

9. Fructose 6-phosphate aldolase, EC 4.1.2
   D-Fructose 6-phosphate <=> Dihydroxyacetone + Glyceraldehyde 3-phosphate  (cytosol)

10. Fructose-bisphosphate aldolase, EC 4.1.2.13
   D-Fructose 1,6-bisphosphate <=> Dihydroxyacetone phosphate + Glyceraldehyde 3-phosphate  (cytosol)
   Genes: WP_013490657.1

11. Triose-phosphate isomerase, EC 5.3.1.1
   Dihydroxyacetone phosphate <=> Glyceraldehyde 3-phosphate  (cytosol)
   Genes: WP_013490090.1

12. Glyceraldehyde-3-phosphate dehydrogenase, EC 1.2.1.59
   Glyceraldehyde 3-phosphate + NAD+ + Phosphate <=> 3-Phospho-D-glyceroyl phosphate + H+ + NADH  (cytosol)
   Genes: WP_013490092.1

13. Glucose-6-phosphate phosphatase, EC 3.1.3.9
   D-Glucose 6-phosphate + H2O => D-Glucose + Phosphate  (cytosol)
   Genes: WP_013487187.1 or WP_013488937.1

14. Hexokinase (D-glucose:ATP), EC 2.7.1.2
   ATP + D-Glucose => ADP + D-Glucose 6-phosphate + H+  (cytosol)
   Genes: WP_013486914.1 or WP_013488265.1

15. Glucose-6-phosphate isomerase, EC 5.3.1.9
   D-Glucose 6-phosphate <=> D-Fructose 6-phosphate  (cytosol)
   Genes: WP_013489949.1

16. Phosphofructokinase, EC 2.7.1.11
   ATP + D-Fructose 6-phosphate => ADP + D-Fructose 1,6-bisphosphate + H+  (cytosol)
   Genes: WP_013488791.1 or WP_013489798.1

17. Glycogen phosphorylase
   Glycogen + Phosphate => D-Glucose 1-phosphate  (cytosol)

18. Glucose-1-phosphate adenylyltransferase, EC 2.7.7.27
   ATP + D-Glucose 1-phosphate + H+ => ADPglucose + Diphosphate  (cytosol)
   Genes: WP_013490212.1

19. Glycogen synthase (ADPGlc), EC 2.4.1.21
   ADPglucose => ADP + Glycogen + H+  (cytosol)
   Genes: WP_013488498.1